Organism: Origma solitaria. Proteins placed by automatic annotation (unreviewed entries).

Sub-pathway: lanosterol from farnesyl diphosphate
Step 1 of 3: squalene synthase (EC 2.5.1.21). Genes: Fdft1 (ORISOL_R09486, A0A7K6DN10)
  2 (2E,6E)-farnesyl diphosphate + NADH + H(+) = squalene + 2 diphosphate + NAD(+) [RHEA:32299]
  2 (2E,6E)-farnesyl diphosphate + NADPH + H(+) = squalene + 2 diphosphate + NADP(+) [RHEA:32295]
  presqualene diphosphate + NADPH + H(+) = squalene + diphosphate + NADP(+) [RHEA:22232]
  2 (2E,6E)-farnesyl diphosphate = presqualene diphosphate + diphosphate [RHEA:22672]
  presqualene diphosphate + NADH + H(+) = squalene + diphosphate + NAD(+) [RHEA:22228]
Step 2 of 3: squalene monooxygenase (EC 1.14.14.17). Genes: Sqle (ORISOL_R02624, A0A7K6DGP2)
  squalene + reduced [NADPH--hemoprotein reductase] + O2 = (S)-2,3-epoxysqualene + oxidized [NADPH--hemoprotein reductase] + H2O + H(+) [RHEA:25282]

Pathway: lanosterol biosynthesis (terpene metabolism) in Origma solitaria.
